One subsystem of AGORA2 Actinomyces graevenitzii C83, a genome-scale metabolic model of Actinomyces graevenitzii C83, version 2.01: 3 reactions and 5 genes.

1. glutamate racemase, EC 5.1.1.3
   D-Glutamate <-> L-glutamate  (cytosol)
   Genes: 435830.3.113.peg

2. Glutamine Synthetase, EC 6.3.1.2
   ATP + L-glutamate + Ammonium -> ADP + L-glutamine + H+ + phosphate  (cytosol)
   Genes: 435830.3.313_18.peg or 435830.3.358_18.peg or 435830.3.888_18.peg

3. glutamate dehydrogenase (NADP), EC 1.4.1.4
   L-glutamate + H2O + NADP+ <-> 2-Oxoglutarate + H+ + NADPH + Ammonium  (cytosol)
   Genes: 435830.3.1058_8.peg

Subsystem: Glutamate metabolism